Betaine biosynthesis via choline pathway in Nocardioides ganghwensis

Class: Amine and polyamine biosynthesis. Proteins placed by automatic annotation (unreviewed entries).

Sub-pathway: betaine aldehyde from choline (cytochrome c reductase route)
Step 1 of 1: choline dehydrogenase (EC 1.1.99.1). Genes: betA (EUA07_20635, A0A4Q2S9H1)
  choline + A = betaine aldehyde + AH2 [RHEA:17433]
